GMP biosynthesis in Fermentimonas caenicola

Class: Purine metabolism. Proteins placed by automatic annotation (unreviewed entries).

Sub-pathway: GMP from XMP (L-Gln route)
Step 1 of 1: GMP synthase (glutamine-hydrolyzing) (EC 6.3.5.2). Genes: guaA (ING2E5B_1908, A0A098C152)
  XMP + L-glutamine + ATP + H2O = GMP + L-glutamate + AMP + diphosphate + 2 H(+) [RHEA:11680]
